A KEGG organism pathway
Organism: Burkholderia mallei NCTC 10247 (Prokaryotes > Bacteria > Betaproteobacteria > Burkholderia)
The steps and any description are KEGG's general ones. This genome's genes are matched to them by orthology.

Reaction sequence 1
Step 1: Acetyl-CoA <=> Acetyl phosphate. Acetyl-CoA + Orthophosphate <=> CoA + Acetyl phosphate (R00230, EC 2.3.1.8). Catalysed by phosphate acetyltransferase: BM44_3549.
Step 2: Acetyl phosphate <=> Acetate. ATP + Acetate <=> ADP + Acetyl phosphate (R00315, EC 2.7.2.1). Catalysed by acetate kinase: ackA (BM44_3550).

Further reactions
- Taurine => 5-L-Glutamyl-taurine. (5-L-Glutamyl)-peptide + Taurine <=> Peptide + 5-L-Glutamyl-taurine (R01687, EC 2.3.2.2). Catalysed by gamma-glutamyltranspeptidase / glutathione hydrolase: ggt (BM44_4421), ggt (BM44_528), BM44_837.
- Taurine => Aminoacetaldehyde + Sulfite. Taurine + 2-Oxoglutarate + Oxygen <=> Sulfite + Aminoacetaldehyde + Succinate + CO2 (R05320, EC 1.14.11.17). Catalysed by taurine dioxygenase: BM44_5038.

The pathway described above: Taurine and hypotaurine metabolism - Burkholderia mallei NCTC 10247
KEGG pathway bmaz00430
Class: Metabolism > Metabolism of other amino acids

Modules complete in this genome
- Phosphate acetyltransferase-acetate kinase pathway, acetyl-CoA => acetate (M00579)
